EMBL GEMs Thermobifida cellulosilytica TB100: Pyruvate metabolism
Organism: Thermobifida cellulosilytica TB100
9 reactions and 9 genes.
The model file names no subsystems; reactions are grouped by the subsystem or pathway that their identifiers have in BiGG, VMH, KEGG or MetaCyc, so a group may be only a fragment of its pathway.

1. Acetate kinase (ACKr), EC 2.7.2.15
   Acetate + ATP ⇌ Acetyl phosphate + ADP  (cytosol)
   Genes: WP_068756059.1

2. Phosphotransacetylase (PTAr), EC 2.3.1.8
   Acetyl-CoA + Phosphate ⇌ Acetyl phosphate + CoA  (cytosol)

3. Acetyl-CoA synthetase (ACS), EC 6.2.1.1
   Acetate + ATP + CoA → Acetyl-CoA + AMP + Diphosphate  (cytosol)
   Genes: WP_068756329.1 or WP_068758200.1

4. Lactate racemase (LacR), EC 5.1.2.1
   L-Lactate ⇌ D-Lactate  (cytosol)

5. D-lactate dehydrogenase (LDH_D), EC 1.1.1.28
   D-Lactate + NAD+ ⇌ H+ + NADH + Pyruvate  (cytosol)

6. Pyruvate decarboxylase (PYRDC), EC 4.1.1.1
   H+ + Pyruvate → Acetaldehyde + CO2  (cytosol)
   Genes: WP_068757401.1

7. Alcohol dehydrogenase  reverse rxn  acetaldehyde   ethanol (ALCD2ir), EC 1.1.1.71
   Acetaldehyde + H+ + NADH → Ethanol + NAD+  (cytosol)
   Genes: WP_068755824.1 or WP_068756480.1 or WP_068758660.1

8. Alcohol dehydrogenase (ethanol) (ALCD2x), EC 1.1.1.71
   Ethanol + NAD+ ⇌ Acetaldehyde + H+ + NADH  (cytosol)
   Genes: WP_068755824.1 or WP_068756089.1 or WP_068756480.1 or WP_068758660.1

9. D-Lactaldehyde NAD+ oxidoreductase (glutathione-formylating) (LALDO)
   Reduced glutathione + D-Lactaldehyde + NAD+ ⇌ H+ + (R)-S-Lactoylglutathione + NADH  (cytosol)
   Genes: WP_068757456.1

Genes: WP_068756059.1, WP_068756329.1, WP_068758200.1, WP_068755824.1, WP_068756480.1, WP_068758660.1, WP_068756089.1, WP_068757456.1, WP_068757401.1